Organism: Schrenkiella parvula
Source: MapMan bin assignment (PLAZA 5.0)

Uridylate kinase (3):
Sp5g03030, Sp7g23300, Sp2g21430

Plastidial UMP kinase (1):
Sp3g16750

MapMan bin: Nucleotide metabolism > pyrimidines > phosphotransfers
Identifier: 6.2.3
Parent bin: Nucleotide metabolism > pyrimidines
Child terms with annotated genes: Nucleotide metabolism > pyrimidines > phosphotransfers > uridylate kinase (3); Nucleotide metabolism > pyrimidines > phosphotransfers > plastidial UMP kinase (PUMPKIN) (1)
